Pyridoxal 5'-phosphate salvage in Ophiostoma piceae UAMH 11346

Class: Cofactor metabolism. Proteins placed by automatic annotation (unreviewed entries).

Other members. Genes: F503_05676 (S3CER2), F503_05721 (S3CEW1)
